D-alanine biosynthesis in Gordonia polyisoprenivorans VH2

Class: Amino-acid biosynthesis. Proteins placed by automatic annotation (unreviewed entries).

Sub-pathway: D-alanine from L-alanine
Step 1 of 1: alanine racemase (EC 5.1.1.1). Genes: alr (GPOL_c15910, H6MTF6)
  L-alanine = D-alanine [RHEA:20249]
